Solute transport > carrier-mediated transport > DMT superfamily > NST-TPT group > phosphometabolite transporter (TPT/PPT/GPT/XPT)
Physcomitrium patens, MapMan bin assignment (PLAZA 5.0)

Identifier: 24.2.1.1.1
Parent bin: Solute transport > carrier-mediated transport > DMT superfamily > NST-TPT group

Genes assigned to this bin (9):
Pp3c24_1460, LOC112273391, Pp3c12_10640, LOC112281503, LOC112289919, LOC112281772, LOC112289908, LOC112273592, LOC112280424
